Pyridoxine 5'-phosphate biosynthesis in Aureimonas jatrophae

Class: Cofactor biosynthesis. Proteins placed by automatic annotation (unreviewed entries).

Sub-pathway: pyridoxine 5'-phosphate from D-erythrose 4-phosphate
Step 4 of 5: 4-hydroxythreonine-4-phosphate dehydrogenase (EC 1.1.1.262). Genes: pdxA (SAMN05192530_10329, A0A1H0G9H4)
  4-(phosphooxy)-L-threonine + NAD(+) = 3-amino-2-oxopropyl phosphate + CO2 + NADH [RHEA:32275]
Step 5 of 5: pyridoxine 5'-phosphate synthase (EC 2.6.99.2). Genes: pdxJ (SAMN05192530_103113, A0A1H0GGD8)
  3-amino-2-oxopropyl phosphate + 1-deoxy-D-xylulose 5-phosphate = pyridoxine 5'-phosphate + phosphate + 2 H2O + H(+) [RHEA:15265]
